# Glucosinolate biosynthesis - Sorghum bicolor (sorghum)
KEGG pathway sbi00966
Organism: Sorghum bicolor (sorghum) (Eukaryotes > Plants > Monocots > Grass family)
The steps and any description are KEGG's general ones. This genome's genes are matched to them by orthology.
Class: Metabolism > Biosynthesis of other secondary metabolites

Glucosinolates are biologically active secondary metabolites found in Brassicaceae (mustard family) and related families.These compounds are genetically variable within plant species and used as natural pesticides, such as against insect herbivores. All glucosinolates share a common structure consisting of a beta-thioglucose moiety, a sulfonated oxime moiety, and a variable aglycone side chain derived from an alpha-amino acid. Genes encoding glucosinolate biosynthetic enzymes have been identified in Arabidopsis thaliana by genetic polymorphisms and loss-of-function mutations. This map shows examples of side chain elongation in methionine-derived glucosinolates and the core pathway for biosynthesis of glucosinolates from amino acids.

Reactions:
* L-Leucine <=> 4-Methyl-2-oxopentanoate. L-Leucine + 2-Oxoglutarate <=> 4-Methyl-2-oxopentanoate + L-Glutamate (R01090, EC 2.6.1.42). Catalysed by branched-chain amino acid aminotransferase: 110431692, 110431942, 110435962, 8064642.
* L-Valine <=> 3-Methyl-2-oxobutanoic acid. L-Valine + 2-Oxoglutarate <=> 3-Methyl-2-oxobutanoic acid + L-Glutamate (R01214, EC 2.6.1.42). Catalysed by branched-chain amino acid aminotransferase: 110431692, 110431942, 110435962, 8064642.
* L-Isoleucine <=> (S)-3-Methyl-2-oxopentanoic acid. L-Isoleucine + 2-Oxoglutarate <=> (S)-3-Methyl-2-oxopentanoic acid + L-Glutamate (R02199, EC 2.6.1.42). Catalysed by branched-chain amino acid aminotransferase: 110431692, 110431942, 110435962, 8064642.
* 2-(2'-Methylthio)ethylmalic acid <=> 3-(2'-Methylthio)ethylmalic acid (R08620, EC 4.2.1.170). Catalysed by 3-isopropylmalate/(R)-2-methylmalate dehydratase large subunit: 8055065.
* 2-Oxo-5-methylthiopentanoic acid <=> Homomethionine. 2-Oxo-5-methylthiopentanoic acid + L-Amino acid <=> Homomethionine + 2-Oxo acid (R08622, EC 2.6.1.-). Catalysed by branched-chain amino acid aminotransferase: 110431692, 110431942, 110435962, 8064642.
* 2-(3'-Methylthio)propylmalic acid <=> 3-(3'-Methylthio)propylmalic acid (R08624, EC 4.2.1.170). Catalysed by 3-isopropylmalate/(R)-2-methylmalate dehydratase large subunit: 8055065.
* 2-Oxo-6-methylthiohexanoic acid <=> Dihomomethionine. 2-Oxo-6-methylthiohexanoic acid + L-Amino acid <=> Dihomomethionine + 2-Oxo acid (R08626, EC 2.6.1.-). Catalysed by branched-chain amino acid aminotransferase: 110431692, 110431942, 110435962, 8064642.
* 2-(4'-Methylthio)butylmalic acid <=> 3-(4'-Methylthio)butylmalic acid (R08628, EC 4.2.1.170). Catalysed by 3-isopropylmalate/(R)-2-methylmalate dehydratase large subunit: 8055065.
* 2-(5'-Methylthio)pentylmalic acid <=> 3-(5'-Methylthio)pentylmalic acid (R08634, EC 4.2.1.170). Catalysed by 3-isopropylmalate/(R)-2-methylmalate dehydratase large subunit: 8055065.
* 2-(6'-Methylthio)hexylmalic acid <=> 3-(6'-Methylthio)hexylmalic acid (R08641, EC 4.2.1.170). Catalysed by 3-isopropylmalate/(R)-2-methylmalate dehydratase large subunit: 8055065.
* 2-(7'-Methylthio)heptylmalic acid <=> 3-(7'-Methylthio)heptylmalic acid (R08645, EC 4.2.1.170). Catalysed by 3-isopropylmalate/(R)-2-methylmalate dehydratase large subunit: 8055065.
* L-Tyrosine => (E)-4-Hydroxyphenylacetaldoxime. L-Tyrosine + 2 Oxygen + 2 [Reduced NADPH---hemoprotein reductase] <=> (E)-4-Hydroxyphenylacetaldehyde oxime + 2 [Oxidized NADPH---hemoprotein reductase] + 3 H2O + CO2 (R10671, EC 1.14.14.36). Catalysed by tyrosine N-monooxygenase: 8061413, 8061994.
